# Nucleotide metabolism > purines > ribonucleotide (RN) anabolism > glycinamide RN synthetase (GARS)

Organism: Erigeron canadensis
Source: MapMan bin assignment (PLAZA 5.0)

Genes assigned to this bin (1):
- ECA236G4964

Identifier: 6.1.1.2
Parent bin: Nucleotide metabolism > purines > ribonucleotide (RN) anabolism
